Organism: Kangiella profundi. Proteins placed by automatic annotation (unreviewed entries).

Member: glycerol-3-phosphate dehydrogenase [NAD(P)(+)] (EC 1.1.1.94); glycerol-3-phosphate dehydrogenase (NAD(+)) (EC 1.1.1.8). Genes: gpsA (CW740_10715, A0A2K9AX35)
  sn-glycerol 3-phosphate + NAD(+) = dihydroxyacetone phosphate + NADH + H(+) [RHEA:11092]
  sn-glycerol 3-phosphate + NADP(+) = dihydroxyacetone phosphate + NADPH + H(+) [RHEA:11096]

Pathway: glycerophospholipid metabolism (membrane lipid metabolism) in Kangiella profundi.
